A KEGG organism pathway
Organism: Mustela nigripes (black-footed ferret) (Eukaryotes > Animals > Mammals > Carnivora)
Derived from the reference map by orthology, which does not show that the pathway is active here.

Genes:
- DCTN1 (132021433): dynactin subunit 1 isoform X1 [K04648]
- ACTG1 (132003745): actin, cytoplasmic 2 [K05692]
- ACTB (132026463): actin, cytoplasmic 1 [K05692]
- MYL1 (132012864): myosin light chain 1/3, skeletal muscle isoform [K05738]
- TNNC1 (132009808): troponin C, slow skeletal and cardiac muscles [K05865]
- 132004098: tubulin alpha chain-like [K07374]
- 132011699: tubulin alpha-1A chain-like [K07374]
- TUBA4A (132013574): tubulin alpha-4A chain [K07374]
- 132019643: tubulin alpha-1B chain [K07374]
- 132019645: tubulin alpha-1A chain [K07374]
- 132019646: tubulin alpha-1C chain [K07374]
- 132020002: tubulin alpha-8 chain [K07374]
- TUBAL3 (132020016): LOW QUALITY PROTEIN: tubulin alpha chain-like 3 [K07374]
- 132023410: tubulin alpha-3 chain [K07374]
- 132025617: tubulin alpha-8 chain [K07374]
- TUBB3 (132005089): tubulin beta-3 chain [K07375]
- TUBB4A (132009594): tubulin beta-4A chain [K07375]
- TUBB2A (132017566): tubulin beta-2A chain [K07375]
- 132017568: tubulin beta-2B chain [K07375]
- TUBB (132017758): tubulin beta chain [K07375]
- TUBB1 (132022831): tubulin beta-1 chain [K07375]
- TUBB6 (132023462): tubulin beta-6 chain [K07375]
- TUBB4B (132024197): tubulin beta-4B chain [K07375]
- MYO3B (132014477): myosin-IIIb [K08834; EC 2.7.11.1]
- MYO3A (132020882): myosin-IIIa [K08834; EC 2.7.11.1]
- TPM3 (132025942): tropomyosin alpha-3 chain isoform X1 [K09290]
- MYL2 (132023807): myosin regulatory light chain 2, ventricular/cardiac muscle isoform isoform X1 [K10351]
- MYH10 (132004199): myosin-10 isoform X1 [K10352]
- MYH14 (132005207): myosin-14 isoform X1 [K10352]
- MYH9 (132019267): myosin-9 [K10352]
- MYH11 (132026876): myosin-11 isoform X1 [K10352]
- ACTA1 (132016138): actin, alpha skeletal muscle [K10354]
- MYO1E (131999248): unconventional myosin-Ie isoform X1 [K10356]
- MYO1C (132003845): unconventional myosin-Ic isoform X1 [K10356]
- MYO1D (132004203): unconventional myosin-Id isoform X1 [K10356]
- MYO1F (132010876): unconventional myosin-If isoform X1 [K10356]
- MYO1B (132013402): unconventional myosin-Ib isoform X1 [K10356]
- MYO1G (132016082): unconventional myosin-Ig isoform X1 [K10356]
- MYO1A (132020784): unconventional myosin-Ia [K10356]
- MYO1H (132023832): unconventional myosin-Ih [K10356]
- MYO5C (131999767): unconventional myosin-Vc isoform X1 [K10357]
- MYO5A (131999768): unconventional myosin-Va isoform X1 [K10357]
- MYO5B (132023619): unconventional myosin-Vb [K10357]
- MYO6 (132018243): unconventional myosin-VI isoform X1 [K10358]
- MYO7A (132024662): unconventional myosin-VIIa [K10359]
- MYO9A (131999202): unconventional myosin-IXa isoform X1 [K10360]
- MYO9B (132011139): unconventional myosin-IXb isoform X1 [K10360]
- MYO15B (132003152): myosin XVB [K10361]
- MYO15A (132004301): unconventional myosin-XV [K10361]
- MYO18A (132003402): unconventional myosin-XVIIIa isoform X1 [K10362]
- MYO18B (132023757): unconventional myosin-XVIIIb [K10362]
- CAPZA1 (132001304): F-actin-capping protein subunit alpha-1 [K10364]
- CAPZA2 (132015769): F-actin-capping protein subunit alpha-2 [K10364]
- CAPZA3 (132020628): F-actin-capping protein subunit alpha-3 [K10364]
- CAPZB (132001670): F-actin-capping protein subunit beta isoform X1 [K10365]
- TNNI1 (132026156): LOW QUALITY PROTEIN: troponin I, slow skeletal muscle [K10371]
- TNNT1 (132005523): troponin T, slow skeletal muscle isoform X1 [K10372]
- TPM1 (131999497): tropomyosin alpha-1 chain isoform X1 [K10373]
- TPM2 (132024621): tropomyosin beta chain isoform X1 [K10374]
- TPM4 (132011119): tropomyosin alpha-4 chain isoform X1 [K10375]
- 132003504: tubulin gamma-1 chain [K10389]
- 132003568: tubulin gamma-2 chain [K10389]
- TUBD1 (132003422): tubulin delta chain [K10390]
- TUBE1 (132018372): tubulin epsilon chain isoform X1 [K10391]
- KIF1B (132001102): kinesin-like protein KIF1B isoform X1 [K10392]
- KIF1C (132004127): kinesin-like protein KIF1C isoform X1 [K10392]
- KIF1A (132013711): kinesin-like protein KIF1A isoform X1 [K10392]
- KIF2C (132000767): kinesin-like protein KIF2C isoform X1 [K10393]
- KIF2B (132003578): kinesin-like protein KIF2B [K10393]
- KIF24 (132024655): kinesin-like protein KIF24 [K10393]
- KIF2A (132028671): kinesin-like protein KIF2A isoform X1 [K10393]
- KIF3A (132028501): kinesin-like protein KIF3A isoform X1 [K10394]
- KIF4A (132006719): chromosome-associated kinesin KIF4A isoform X1 [K10395]
- KIF5C (132013898): kinesin heavy chain [K10396; EC 5.6.1.3]
- KIF5A (132019844): kinesin heavy chain [K10396; EC 5.6.1.3]
- KIF5B (132020192): kinesin-1 heavy chain [K10396; EC 5.6.1.3]
- KIF9 (132011262): kinesin-like protein KIF9 isoform X1 [K10397]
- 132018642: kinesin-like protein KIF6 [K10397]
- KIF11 (132016623): kinesin-like protein KIF11 [K10398]
- KIF12 (132024486): kinesin-like protein KIF12 isoform X1 [K10399]
- KIF15 (132011231): kinesin-like protein KIF15 [K10400]
- KIF18A (132010717): kinesin-like protein KIF18A [K10401]
- KIF20B (132016613): kinesin-like protein KIF20B isoform X1 [K10402]
- KIF20A (132028548): kinesin-like protein KIF20A [K10402]
- KIF22 (132026730): kinesin-like protein KIF22 [K10403]
- KIF26A (132000305): kinesin-like protein KIF26A isoform X1 [K10404]
- KIF26B (132025388): kinesin-like protein KIF26B isoform X1 [K10404]
- KIFC1 (132017882): kinesin-like protein KIFC1 isoform X1 [K10405; EC 5.6.1.4]
- KIFC3 (132005305): kinesin-like protein KIFC3 isoform X1 [K10406]
- KIFC2 (132014404): kinesin-like protein KIFC2 isoform X1 [K10406]
- KLC1 (132000292): kinesin light chain 1 isoform X1 [K10407]
- KLC3 (132006139): kinesin light chain 3 isoform X1 [K10407]
- KLC4 (132018042): kinesin light chain 4 isoform X1 [K10407]
- KLC2 (132018293): kinesin light chain 2 isoform X1 [K10407]
- DNAH17 (132003560): dynein axonemal heavy chain 17 [K10408]
- DNAH2 (132003914): dynein axonemal heavy chain 2 isoform X1 [K10408]
- DNAH9 (132004410): dynein axonemal heavy chain 9 [K10408]
- DNAH12 (132009818): dynein axonemal heavy chain 12 [K10408]
- DNAH1 (132011395): dynein axonemal heavy chain 1 [K10408]
- DNAH7 (132013408): dynein axonemal heavy chain 7 [K10408]
- DNAH11 (132016298): dynein axonemal heavy chain 11 [K10408]
- DNAH8 (132018086): dynein axonemal heavy chain 8 [K10408]
- DNAH6 (132021407): dynein axonemal heavy chain 6 [K10408]
- DNAH10 (132023078): LOW QUALITY PROTEIN: dynein axonemal heavy chain 10 [K10408]
- DNAH14 (132026115): dynein axonemal heavy chain 14 [K10408]
- DNAH3 (132026844): dynein axonemal heavy chain 3 [K10408]
- DNAH5 (132028162): dynein axonemal heavy chain 5 [K10408]
- DNAI1 (132024650): dynein axonemal intermediate chain 1 [K10409]
- DNALI1 (132002231): axonemal dynein light intermediate polypeptide 1 [K10410]
- DNAL1 (132000189): dynein axonemal light chain 1 [K10411]
- DNAL4 (132019217): dynein axonemal light chain 4 [K10412]
- DYNC1H1 (132000268): cytoplasmic dynein 1 heavy chain 1 [K10413]
- DYNC2H1 (132029062): cytoplasmic dynein 2 heavy chain 1 isoform X1 [K10414]
- DYNC1I2 (132013829): cytoplasmic dynein 1 intermediate chain 2 isoform X1 [K10415]
- DYNC1I1 (132015928): cytoplasmic dynein 1 intermediate chain 1 isoform X1 [K10415]
- DYNC1LI2 (132006074): cytoplasmic dynein 1 light intermediate chain 2 isoform X1 [K10416]
- DYNC1LI1 (132011725): cytoplasmic dynein 1 light intermediate chain 1 [K10416]
- 132009860: cytoplasmic dynein 2 light intermediate chain 1-like [K10417]
- DYNC2LI1 (132021599): cytoplasmic dynein 2 light intermediate chain 1 isoform X1 [K10417]
- DYNLL2 (132004377): dynein light chain 2, cytoplasmic [K10418]
- DYNLL1 (132023233): dynein light chain 1, cytoplasmic [K10418]
- DYNLRB2 (132006184): dynein light chain roadblock-type 2 isoform X1 [K10419]
- DYNLRB1 (132021853): dynein light chain roadblock-type 1 [K10419]
- DYNLT3 (132007363): dynein light chain Tctex-type 3 [K10420]
- DYNLT1 (132018427): dynein light chain Tctex-type 1 [K10420]
- DCTN2 (132019840): dynactin subunit 2 [K10424]
- DCTN3 (132024646): dynactin subunit 3 isoform X1 [K10425]
- DCTN4 (132028333): dynactin subunit 4 isoform X1 [K10426]
- DCTN5 (132026829): dynactin subunit 5 [K10427]
- DCTN6 (132006397): dynactin subunit 6 [K10428]
- DNAI2 (132004491): dynein axonemal intermediate chain 2 [K11143]
- CENPE (132001857): centromere-associated protein E isoform X1 [K11498]
- TNNC2 (132022772): troponin C, skeletal muscle [K12042]
- TNNI3 (132005525): troponin I, cardiac muscle [K12044]
- TNNT2 (132025593): troponin T, cardiac muscle [K12045]
- TNNT3 (132016785): troponin T, fast skeletal muscle [K12046]
- ACTA2 (132016208): actin, aortic smooth muscle [K12313]
- ACTC1 (131999608): actin, alpha cardiac muscle 1 [K12314]
- ACTG2 (132021444): actin, gamma-enteric smooth muscle [K12315]
- MYO10 (132028221): unconventional myosin-X [K12559]
- MYL3 (132011256): myosin light chain 3 isoform X1 [K12749]
- MYL4 (132004391): myosin light chain 4 isoform X1 [K12750]
- MYL6B (132019794): myosin light chain 6B isoform X1 [K12751]
- 132019795: myosin light polypeptide 6 isoform X1 [K12751]
- MYL5 (131998882): myosin light chain 5 [K12753]
- MYL7 (132015131): myosin regulatory light chain 2, atrial isoform [K12754]
- MYL9 (132021891): myosin regulatory light polypeptide 9 [K12755]
- MYL10 (132027152): myosin regulatory light chain 10 [K12756]
- 132009910: myosin regulatory light chain 12B-like [K12757]
- 132017265: myosin regulatory light chain 12B-like [K12757]
- 132023504: myosin regulatory light polypeptide 9 [K12757]
- 132023505: myosin regulatory light chain 12B [K12757]
- MYL11 (132026721): myosin regulatory light chain 11 isoform X1 [K12758]
- STARD9 (131999675): stAR-related lipid transfer protein 9 [K16491]
- HOOK3 (132006527): protein Hook homolog 3 isoform X1 [K16536]
- ACTR1A (132016732): alpha-centractin [K16575]
- ACTR1B (132021586): beta-centractin isoform X1 [K16575]
- ACTR10 (131999984): actin-related protein 10 [K16576]
- BICDL1 (132023222): BICD family-like cargo adapter 1 isoform X1 [K16756]
- BICDL2 (132026982): BICD family-like cargo adapter 2 isoform X1 [K16756]
- KIF23 (131999203): kinesin-like protein KIF23 isoform X1 [K17387]
- MYO16 (132002901): unconventional myosin-XVI isoform X1 [K17481]
- 131999406: myosin-6-like [K17751]
- MYH7 (131999804): myosin-7 [K17751]
- KIF13B (131999566): kinesin-like protein KIF13B isoform X1 [K17914]
- KIF13A (132017627): kinesin-like protein KIF13A isoform X1 [K17914]
- KIF14 (132025583): kinesin-like protein KIF14 [K17915]
- KIF16B (132021713): kinesin-like protein KIF16B isoform X1 [K17916]
- KIF25 (132017537): kinesin-like protein KIF25 isoform X1 [K18627]
- KIF7 (131999049): kinesin-like protein KIF7 isoform X1 [K18806]
- KIF3B (132021831): kinesin-like protein KIF3B [K20196]
- KIF3C (132021194): kinesin-like protein KIF3C isoform X1 [K20197]
- KIF17 (132001703): kinesin-like protein KIF17 isoform X1 [K20198]
- MYO7B (132013999): unconventional myosin-VIIb [K21868]
- KIF21A (132019586): kinesin-like protein KIF21A isoform X1 [K24185]
- KIF21B (132025590): kinesin-like protein KIF21B isoform X1 [K24185]
- KIF27 (132024775): kinesin-like protein KIF27 isoform X1 [K24186]
- 132003263: myosin-2-like [K24220]
- 132003740: myosin-4 isoform X1 [K24220]
- 132004043: myosin-3 [K24220]
- 132004202: myosin-13 isoform X1 [K24220]
- MYH15 (132010213): LOW QUALITY PROTEIN: myosin-15 [K24220]
- MYH7B (132021860): myosin-7B isoform X1 [K24220]
- DNAI3 (132001971): dynein axonemal intermediate chain 3 [K24722]
- DNAI4 (132000987): dynein axonemal intermediate chain 4 [K24723]
- KIFAP3 (132025335): kinesin-associated protein 3 [K25388]
- DYNLT4 (132000771): dynein light chain Tctex-type 4 [K25420]
- DYNLT5 (132001881): dynein light chain Tctex-type 5 [K25421]
- MYO19 (132004511): unconventional myosin-XIX isoform X1 [K25838]
- KIF18B (132003637): kinesin-like protein KIF18B [K26156]
- KIF19 (132004270): kinesin-like protein KIF19 [K26157]
- 132027268: kinesin-like protein KIF19 [K26157]

This pathway is Motor proteins - Mustela nigripes (black-footed ferret).
KEGG pathway mnp04814
Class: Cellular Processes > Cell motility
